# Peptidoglycan biosynthesis - Corynebacterium uterequi
KEGG pathway cut00550
Organism: Corynebacterium uterequi (Prokaryotes > Bacteria > Actinomycetota > Corynebacterium)
The steps and any description are KEGG's general ones. This genome's genes are matched to them by orthology.
Class: Metabolism > Glycan biosynthesis and metabolism

Peptidoglycan is a macromolecule made of long aminosugar strands cross-linked by short peptides. It forms the cell wall in bacteria surrounding the cytoplasmic membrane. The glycan strands are typically comprised of repeating N-acetylglucosamine (GlcNAc) and N-acetylmuramic acid (MurNAc) disaccharides. Each MurNAc is linked to a peptide of three to five amino acid residues. Disaccharide subunits are first assembled on the cytoplasmic side of the bacterial membrane on a polyisoprenoid anchor (lipid I and II). Polymerization of disaccharide subunits by transglycosylases and cross-linking of glycan strands by transpeptidases occur on the other side of the membrane. Bacterial cell wall biosynthesis inhibitors form a major class of antibiotics.

Reactions
  UDP-N-acetyl-alpha-D-glucosamine => UDP-N-acetyl-3-(1-carboxyvinyl)-D-glucosamine. Phosphoenolpyruvate + UDP-N-acetyl-alpha-D-glucosamine <=> UDP-N-acetyl-3-(1-carboxyvinyl)-D-glucosamine + Orthophosphate (R00660, EC 2.5.1.7). Catalysed by UDP-N-acetylglucosamine 1-carboxyvinyltransferase: murA (CUTER_09105).
  UDP-N-acetyl-3-(1-carboxyvinyl)-D-glucosamine => UDP-N-acetylmuramate. UDP-N-acetylmuramate + NAD+ <=> UDP-N-acetyl-3-(1-carboxyvinyl)-D-glucosamine + NADH + H+ (R03191, EC 1.3.1.98). Catalysed by UDP-N-acetylmuramate dehydrogenase: murB2 (CUTER_01160).
  UDP-N-acetylmuramate => UDP-N-acetylmuramoyl-L-alanine. ATP + UDP-N-acetylmuramate + L-Alanine <=> ADP + Orthophosphate + UDP-N-acetylmuramoyl-L-alanine (R03193, EC 6.3.2.8). Catalysed by UDP-N-acetylmuramate--alanine ligase: murC (CUTER_07340).
  UDP-N-acetylmuramoyl-L-alanine => UDP-N-acetylmuramoyl-L-alanyl-D-glutamate. ATP + UDP-N-acetylmuramoyl-L-alanine + D-Glutamate <=> ADP + Orthophosphate + UDP-N-acetylmuramoyl-L-alanyl-D-glutamate (R02783, EC 6.3.2.9). Catalysed by UDP-N-acetylmuramoylalanine--D-glutamate ligase: murD (CUTER_07355).
  UDP-N-acetylmuramoyl-L-alanyl-gamma-D-glutamyl-L-lysine + D-Alanyl-D-alanine => UDPMurNAc(oyl-L-Ala-D-gamma-Glu-L-Lys-D-Ala-D-Ala). ATP + UDP-N-acetylmuramoyl-L-alanyl-gamma-D-glutamyl-L-lysine + D-Alanyl-D-alanine <=> ADP + Orthophosphate + UDPMurNAc(oyl-L-Ala-D-gamma-Glu-L-Lys-D-Ala-D-Ala) (R04573, EC 6.3.2.10). Catalysed by UDP-N-acetylmuramoyl-tripeptide--D-alanyl-D-alanine ligase: murF (CUTER_07365).
  UDPMurNAc(oyl-L-Ala-D-gamma-Glu-L-Lys-D-Ala-D-Ala) + di-trans,poly-cis-Undecaprenyl phosphate => MurAc(oyl-L-Ala-D-gamma-Glu-L-Lys-D-Ala-D-Ala)-diphospho-undecaprenol. UDPMurNAc(oyl-L-Ala-D-gamma-Glu-L-Lys-D-Ala-D-Ala) + di-trans,poly-cis-Undecaprenyl phosphate <=> UMP + MurAc(oyl-L-Ala-D-gamma-Glu-L-Lys-D-Ala-D-Ala)-diphospho-undecaprenol (R05629, EC 2.7.8.13). Catalysed by phospho-N-acetylmuramoyl-pentapeptide-transferase: mraY (CUTER_07360).
  MurAc(oyl-L-Ala-D-gamma-Glu-L-Lys-D-Ala-D-Ala)-diphospho-undecaprenol => Undecaprenyl-diphospho-N-acetylmuramoyl-(N-acetylglucosamine)-L-alanyl-gamma-D-glutamyl-L-lysyl-D-alanyl-D-alanine. MurAc(oyl-L-Ala-D-gamma-Glu-L-Lys-D-Ala-D-Ala)-diphospho-undecaprenol + UDP-N-acetyl-alpha-D-glucosamine <=> Undecaprenyl-diphospho-N-acetylmuramoyl-(N-acetylglucosamine)-L-alanyl-gamma-D-glutamyl-L-lysyl-D-alanyl-D-alanine + UDP (R05662, EC 2.4.1.227). Catalysed by UDP-N-acetylglucosamine--N-acetylmuramyl-(pentapeptide) pyrophosphoryl-undecaprenol N-acetylglucosamine transferase: murG (CUTER_07345).
  Undecaprenyl-diphospho-N-acetylmuramoyl-(N-acetylglucosamine)-L-alanyl-gamma-D-glutamyl-L-lysyl-D-alanyl-D-alanine => Undecaprenyl-diphospho-N-acetylmuramoyl-(N-acetylglucosamine)-L-alanyl-D-isoglutaminyl-L-lysyl-D-alanyl-D-alanine. ATP + Undecaprenyl-diphospho-N-acetylmuramoyl-(N-acetylglucosamine)-L-alanyl-gamma-D-glutamyl-L-lysyl-D-alanyl-D-alanine + Ammonia <=> ADP + Orthophosphate + Undecaprenyl-diphospho-N-acetylmuramoyl-(N-acetylglucosamine)-L-alanyl-D-isoglutaminyl-L-lysyl-D-alanyl-D-alanine (R05030, EC 6.3.5.13). Catalysed by lipid II isoglutaminyl synthase (glutamine-hydrolysing): CUTER_00705; lipid II isoglutaminyl synthase (glutamine-hydrolysing): CUTER_00710.
  UDP-N-acetylmuramoyl-L-alanyl-D-glutamate => UDP-N-acetylmuramoyl-L-alanyl-gamma-D-glutamyl-meso-2,6-diaminopimelate. ATP + UDP-N-acetylmuramoyl-L-alanyl-D-glutamate + meso-2,6-Diaminoheptanedioate <=> ADP + Orthophosphate + UDP-N-acetylmuramoyl-L-alanyl-gamma-D-glutamyl-meso-2,6-diaminopimelate (R02788, EC 6.3.2.13). Catalysed by UDP-N-acetylmuramoyl-L-alanyl-D-glutamate--2,6-diaminopimelate ligase: murE (CUTER_07370).
  UDP-N-acetylmuramoyl-L-alanyl-gamma-D-glutamyl-meso-2,6-diaminopimelate + D-Alanyl-D-alanine => UDP-N-acetylmuramoyl-L-alanyl-D-glutamyl-6-carboxy-L-lysyl-D-alanyl-D-alanine. ATP + UDP-N-acetylmuramoyl-L-alanyl-gamma-D-glutamyl-meso-2,6-diaminopimelate + D-Alanyl-D-alanine <=> ADP + Orthophosphate + UDP-N-acetylmuramoyl-L-alanyl-D-glutamyl-6-carboxy-L-lysyl-D-alanyl-D-alanine (R04617, EC 6.3.2.10). Catalysed by UDP-N-acetylmuramoyl-tripeptide--D-alanyl-D-alanine ligase: murF.
  UDP-N-acetylmuramoyl-L-alanyl-D-glutamyl-6-carboxy-L-lysyl-D-alanyl-D-alanine + di-trans,poly-cis-Undecaprenyl phosphate => Undecaprenyl-diphospho-N-acetylmuramoyl-L-alanyl-D-glutamyl-meso-2,6-diaminopimeloyl-D-alanyl-D-alanine. UDP-N-acetylmuramoyl-L-alanyl-D-glutamyl-6-carboxy-L-lysyl-D-alanyl-D-alanine + di-trans,poly-cis-Undecaprenyl phosphate <=> UMP + Undecaprenyl-diphospho-N-acetylmuramoyl-L-alanyl-D-glutamyl-meso-2,6-diaminopimeloyl-D-alanyl-D-alanine (R05630, EC 2.7.8.13). Catalysed by phospho-N-acetylmuramoyl-pentapeptide-transferase: mraY.
  Undecaprenyl-diphospho-N-acetylmuramoyl-L-alanyl-D-glutamyl-meso-2,6-diaminopimeloyl-D-alanyl-D-alanine => Undecaprenyl-diphospho-N-acetylmuramoyl-(N-acetylglucosamine)-L-alanyl-D-glutamyl-meso-2,6-diaminopimeloyl-D-alanyl-D-alanine. Undecaprenyl-diphospho-N-acetylmuramoyl-L-alanyl-D-glutamyl-meso-2,6-diaminopimeloyl-D-alanyl-D-alanine + UDP-N-acetyl-alpha-D-glucosamine <=> Undecaprenyl-diphospho-N-acetylmuramoyl-(N-acetylglucosamine)-L-alanyl-D-glutamyl-meso-2,6-diaminopimeloyl-D-alanyl-D-alanine + UDP (R05032, EC 2.4.1.227). Catalysed by UDP-N-acetylglucosamine--N-acetylmuramyl-(pentapeptide) pyrophosphoryl-undecaprenol N-acetylglucosamine transferase: murG.
  UDP-N-acetyl-3-(1-carboxyvinyl)-D-glucosamine => UDP-N-acetylmuramate. UDP-N-acetylmuramate + NADP+ <=> UDP-N-acetyl-3-(1-carboxyvinyl)-D-glucosamine + NADPH + H+ (R03192, EC 1.3.1.98). Catalysed by UDP-N-acetylmuramate dehydrogenase: murB2.
  D-Alanine <=> D-Alanyl-D-alanine. ATP + 2 D-Alanine <=> ADP + Orthophosphate + D-Alanyl-D-alanine (R01150, EC 6.3.2.4). Catalysed by D-alanine-D-alanine ligase: ddl (CUTER_04855).
  trans,trans-Farnesyl diphosphate => di-trans,poly-cis-Undecaprenyl diphosphate. trans,trans-Farnesyl diphosphate + 8 Isopentenyl diphosphate <=> di-trans,poly-cis-Undecaprenyl diphosphate + 8 Diphosphate (R06447, EC 2.5.1.31). Catalysed by undecaprenyl diphosphate synthase: uppS2 (CUTER_07930).
  di-trans,poly-cis-Undecaprenyl diphosphate => di-trans,poly-cis-Undecaprenyl phosphate. di-trans,poly-cis-Undecaprenyl diphosphate + H2O <=> di-trans,poly-cis-Undecaprenyl phosphate + Orthophosphate (R05627, EC 3.6.1.27). Catalysed by undecaprenyl-diphosphatase: uppP (CUTER_05515).

Other genes on the map
  rodA (CUTER_00210): bacterial cell division membrane protein [K03588; EC 2.4.99.28]
  ftsW2 (CUTER_07350): bacterial cell division membrane protein [K03588; EC 2.4.99.28]
  ftsI (CUTER_07375): cell division protein FtsI/penicillin-binding protein 2 [K03587; EC 3.4.16.4]
  pbpA (CUTER_00205): cell division protein FtsI/penicillin-binding protein 2 [K05364]
  CUTER_02340: D-alanyl-D-alanine carboxypeptidase [K07258; EC 3.4.16.4]
  CUTER_09565: D-alanyl-D-alanine carboxypeptidase (penicillin-binding protein 4) [K07259; EC 3.4.16.4, 3.4.21.-]
